Taurine and hypotaurine metabolism - Xanthomonas hawaiiensis
KEGG pathway xha00430
Organism: Xanthomonas hawaiiensis (Prokaryotes > Bacteria > other Gammaproteobacteria > Xanthomonas)
Genes are placed on KEGG's reference pathway by orthology. The organism may not use every step.
Only part of this genome's gene assignments is listed here.
Class: Metabolism > Metabolism of other amino acids

## Reactions
  Taurine => 5-L-Glutamyl-taurine. (5-L-Glutamyl)-peptide + Taurine <=> Peptide + 5-L-Glutamyl-taurine (R01687, EC 2.3.2.2). Catalysed by gamma-glutamyltranspeptidase / glutathione hydrolase: ggt (PG878_13710), ggt (PG878_15945).
  L-Alanine <=> Pyruvate. L-Alanine + NAD+ + H2O <=> Pyruvate + Ammonia + NADH + H+ (R00396, EC 1.4.1.1). Catalysed by alanine dehydrogenase: ald (PG878_07955).
